# Biosynthesis of various plant secondary metabolites - Thalassomonas haliotis
KEGG pathway that00999
Organism: Thalassomonas haliotis (Prokaryotes > Bacteria > other Gammaproteobacteria > Thalassomonas)
Genes are placed on KEGG's reference pathway by orthology. The organism may not use every step.
Class: Metabolism > Biosynthesis of other secondary metabolites

Reactions
  L-Methionine => S-Adenosyl-L-methionine. Orthophosphate + Diphosphate + S-Adenosyl-L-methionine <=> ATP + L-Methionine + H2O (R00177, EC 2.5.1.6). Catalysed by S-adenosylmethionine synthetase: H3N35_20750.
  cis-beta-D-Glucosyl-2-hydroxycinnamate => cis-2-Hydroxycinnamate. cis-beta-D-Glucosyl-2-hydroxycinnamate + H2O <=> cis-2-Hydroxycinnamate + D-Glucose (R04998, EC 3.2.1.21). Catalysed by beta-glucosidase: H3N35_04435; beta-glucosidase: H3N35_18510.
  3-Dehydroshikimate => 3,5-Dehydroshikimate. 3-Dehydroshikimate + NADP+ <=> 3,5-Dehydroshikimate + NADPH + H+ (R12885, EC 1.1.1.25). Catalysed by shikimate dehydrogenase: aroE (H3N35_00120).
